Organism: Jimgerdemannia flammicorona. Proteins placed by automatic annotation (unreviewed entries).

Member: glutamate synthase (NADH) (EC 1.4.1.14). Genes: BC936DRAFT_141667 (A0A433A1U7), BC938DRAFT_474010 (A0A433Q2Y6)
  2 L-glutamate + NAD(+) = L-glutamine + 2-oxoglutarate + NADH + H(+) [RHEA:13753]

Pathway: nitrogen metabolism (energy metabolism) in Jimgerdemannia flammicorona.
